E130308A19Rik
Organism: Mus musculus (translated from human by orthology)
Identifier: Q8C4P0
Protein name: Uncharacterized protein KIAA1958 homolog

Regulation collected from pathway and interaction resources:
Ar (Androgen receptor) regulates transcription of E130308A19Rik [HTRIdb; PMID 20610535]
Tp73 (Tumor protein p73) regulates transcription of E130308A19Rik [HTRIdb; PMID 21245298]
Binding partners, no direction known: Gabarapl2 [HuRI, IntAct; PMID 25416956, 31515488, 32296183]; Lmo4 [HuRI, IntAct; PMID 25416956, 32296183]; Socs3 [HuRI, IntAct; PMID 25416956, 32296183]; Tcea2 [HuRI, IntAct; PMID 25416956, 32296183]